MapMan bin: Cytoskeleton organisation > microtubular network > alpha-beta-Tubulin heterodimer > component alpha-Tubulin
Species: Oryza sativa Japonica Group
Database: MapMan bin assignment (MapMan store resource 541)
Identifier: 20.1.1.1
Parent bin: Cytoskeleton organisation > microtubular network > alpha-beta-Tubulin heterodimer

Genes assigned to this bin (4):
LOC4332083, LOC4333966, LOC4343694, LOC4350197
